D-glucarate degradation in Amycolatopsis rifamycinica

Class: Carbohydrate acid metabolism. Proteins placed by automatic annotation (unreviewed entries).

Sub-pathway: 2,5-dioxopentanoate from D-glucarate
Step 2 of 2: 5-dehydro-4-deoxyglucarate dehydratase (EC 4.2.1.41). Genes: DV20_00285 (A0A066UAR2)
  5-dehydro-4-deoxy-D-glucarate + H(+) = 2,5-dioxopentanoate + CO2 + H2O [RHEA:24608]
